FAD biosynthesis in Cryobacterium adonitolivorans

Class: Cofactor biosynthesis. Proteins placed by automatic annotation (unreviewed entries).

Sub-pathway: FAD from FMN
Step 1 of 1: FAD synthase (EC 2.7.7.2); riboflavin kinase (EC 2.7.1.26). Genes: E3O42_12830 (A0A4R8W597)
  FMN + ATP + H(+) = FAD + diphosphate [RHEA:17237]
  riboflavin + ATP = FMN + ADP + H(+) [RHEA:14357]
